Entner-Doudoroff pathway in Vibrio cincinnatiensis DSM 19608

Class: Carbohydrate metabolism. Proteins placed by automatic annotation (unreviewed entries).

Member: phosphogluconate dehydratase (EC 4.2.1.12). Genes: edd (SAMN02745782_02792, A0A1T4RSG0)
  6-phospho-D-gluconate = 2-dehydro-3-deoxy-6-phospho-D-gluconate + H2O [RHEA:17277]
